Glutathione metabolism in Flavobacterium sandaracinum

Class: Sulfur metabolism. Proteins placed by automatic annotation (unreviewed entries).

Member: glutathione gamma-glutamate hydrolase (EC 3.4.19.13); gamma-glutamyltransferase (EC 2.3.2.2). Genes: ggt (E0F91_05980, A0A4R5D1P3)
  glutathione + H2O = L-cysteinylglycine + L-glutamate [RHEA:28807]
  an S-substituted glutathione + H2O = an S-substituted L-cysteinylglycine + L-glutamate [RHEA:59468]
  an N-terminal (5-L-glutamyl)-[peptide] + an alpha-amino acid = 5-L-glutamyl amino acid + an N-terminal L-alpha-aminoacyl-[peptide] [RHEA:23904]
Member: glutathione gamma-glutamate hydrolase (EC 3.4.19.13); gamma-glutamyltransferase (EC 2.3.2.2). Genes: ggt (E0F91_05985, A0A4R5D2Q0)
  an S-substituted glutathione + H2O = an S-substituted L-cysteinylglycine + L-glutamate [RHEA:59468]
  glutathione + H2O = L-cysteinylglycine + L-glutamate [RHEA:28807]
  an N-terminal (5-L-glutamyl)-[peptide] + an alpha-amino acid = 5-L-glutamyl amino acid + an N-terminal L-alpha-aminoacyl-[peptide] [RHEA:23904]
